Coenzyme A biosynthesis in Pseudobutyrivibrio ruminis

Class: Cofactor biosynthesis. Proteins placed by automatic annotation (unreviewed entries).

Sub-pathway: CoA from (R)-pantothenate
Step 1 of 5: pantothenate kinase (EC 2.7.1.33). Genes: coaX (SAMN02910377_01973, A0A1H7KC76), coaX (CSX00_03140, A0A2G3ECL6)
  (R)-pantothenate + ATP = (R)-4'-phosphopantothenate + ADP + H(+) [RHEA:16373]
Step 3 of 5: phosphopantothenoylcysteine decarboxylase (EC 4.1.1.36); phosphopantothenate--cysteine ligase (CTP) (EC 6.3.2.5). Genes: coaBC (SAMN02910377_00812, A0A1H7GZH0), coaBC (CSX00_03955, A0A2G3EC33)
  N-[(R)-4-phosphopantothenoyl]-L-cysteine + H(+) = (R)-4'-phosphopantetheine + CO2 [RHEA:16793]
  (R)-4'-phosphopantothenate + L-cysteine + CTP = N-[(R)-4-phosphopantothenoyl]-L-cysteine + CMP + diphosphate + H(+) [RHEA:19397]
Step 4 of 5: pantetheine-phosphate adenylyltransferase (EC 2.7.7.3). Genes: coaD (SAMN02910377_00447, A0A1H7FQM8), coaD (CSX00_01030, A0A2G3DVW5)
  (R)-4'-phosphopantetheine + ATP + H(+) = 3'-dephospho-CoA + diphosphate [RHEA:19801]
Step 5 of 5: dephospho-CoA kinase (EC 2.7.1.24). Genes: coaE (SAMN02910377_01143, A0A1H7HUM9), coaE (CSX00_10490, A0A2G3E8U8)
  3'-dephospho-CoA + ATP = ADP + CoA + H(+) [RHEA:18245]
